CDP-diacylglycerol biosynthesis in Rhizobium lentis

Class: Phospholipid metabolism. Proteins placed by automatic annotation (unreviewed entries).

Sub-pathway: CDP-diacylglycerol from sn-glycerol 3-phosphate
Step 3 of 3: phosphatidate cytidylyltransferase (EC 2.7.7.41). Genes: GGI59_002477 (A0A7W8UMN2)
  a 1,2-diacyl-sn-glycero-3-phosphate + CTP + H(+) = a CDP-1,2-diacyl-sn-glycerol + diphosphate [RHEA:16229]
